Oxidoreductases: acting on the CH-CH group of donors (EC 1.3) in the metabolic network rhea_XANCP of Xanthomonas campestris pv. campestris (strain ATCC 33913 / DSM 3586 / NCPPB 528 / LMG 568 / P 25)

- pyrroloquinoline-quinone synthase: H(+) + pyrroloquinoline quinone + 2 H2O2 + 2 H2O <=> 6-(2-amino-2-carboxyethyl)-7,8-dioxo-1,2,3,4,7,8-hexahydroquinoline-2,4-dicarboxylate + 3 O2 [generic compartment 1]. Genes: XCC2938. EC 1.3.3.11
- UDP-N-acetylmuramate dehydrogenase: UDP-N-acetyl-alpha-D-muramate + NADP(+) <=> NADPH + H(+) + UDP-N-acetyl-3-O-(1-carboxyvinyl)-alpha-D-glucosamine [generic compartment 1]. Genes: XCC1787. EC 1.3.1.98
- enoyl-[acyl-carrier-protein] reductase (NADH): a (2E)-enoyl-[ACP] + NADH <=> a 2,3-saturated acyl-[ACP] + NAD(+) [generic compartment 1]. Genes: XCC0115. EC 1.3.1.9
- dihydroorotate dehydrogenase (quinone): (S)-dihydroorotate + a quinone <=> orotate + a quinol [generic compartment 1]. Genes: XCC1788. EC 1.3.5.2
- tRNA-dihydrouridine(20) synthase [NAD(P)(+)]: uridine(20) in tRNA + NADPH <=> 5,6-dihydrouridine(20) in tRNA + NADP(+) [generic compartment 1]. Genes: XCC3945. EC 1.3.1.91
- tRNA-dihydrouridine(20) synthase [NAD(P)(+)]: uridine(20) in tRNA + NADH <=> 5,6-dihydrouridine(20) in tRNA + NAD(+) [generic compartment 1]. Genes: XCC3945. EC 1.3.1.91
- tRNA-dihydrouridine(20a/20b) synthase [NAD(P)(+)]: uridine(20a) in tRNA + NADPH <=> 5,6-dihydrouridine(20a) in tRNA + NADP(+) [generic compartment 1]. Genes: XCC3945. EC 1.3.1.90
- tRNA-dihydrouridine(20a/20b) synthase [NAD(P)(+)]: uridine(20a) in tRNA + NADH <=> 5,6-dihydrouridine(20a) in tRNA + NAD(+) [generic compartment 1]. Genes: XCC3945. EC 1.3.1.90
- coproporphyrinogen oxidase: 2 CO2 + protoporphyrinogen IX + 2 H2O <=> 2 H(+) + O2 + coproporphyrinogen III [generic compartment 1]. Genes: XCC4019. EC 1.3.3.3
